Pathway: Phenylalanine metabolism - Gimibacter soli
KEGG pathway gso00360
Organism: Gimibacter soli (Prokaryotes > Bacteria > Alphaproteobacteria > Gimibacter)
Derived from the reference map by orthology, which does not show that the pathway is active here.
Class: Metabolism > Amino acid metabolism

Phenylacetate degradation, phenylaxetate => acetyl-CoA/succinyl-CoA (module M00878, partly present):
1) Phenylacetic acid => Phenylacetyl-CoA. Reaction R02539. No gene is listed for this step.
2) Phenylacetyl-CoA => 2-(1,2-Epoxy-1,2-dihydrophenyl)acetyl-CoA. Reaction R09838. No gene is listed for this step.
3) 2-(1,2-Epoxy-1,2-dihydrophenyl)acetyl-CoA <=> 2-Oxepin-2(3H)-ylideneacetyl-CoA (R09837, EC 5.3.3.18). Catalysed by 2-(1,2-epoxy-1,2-dihydrophenyl)acetyl-CoA isomerase: PH603_10510.
4) 2-Oxepin-2(3H)-ylideneacetyl-CoA => 3-Oxo-5,6-dehydrosuberyl-CoA semialdehyde. Reaction R09836. No gene is listed for this step.
5) 3-Oxo-5,6-dehydrosuberyl-CoA semialdehyde => 3-Oxo-5,6-dehydrosuberyl-CoA. Reaction R09820. No gene is listed for this step.
6) 3-Oxo-5,6-dehydrosuberyl-CoA => 5-Carboxy-2-pentenoyl-CoA. 3-Oxo-5,6-dehydrosuberyl-CoA + CoA <=> 5-Carboxy-2-pentenoyl-CoA + Acetyl-CoA (R09839, EC 2.3.1.223). Catalysed by 3-oxo-5,6-didehydrosuberyl-CoA/3-oxoadipyl-CoA thiolase: pcaF (PH603_13300); 2-(1,2-epoxy-1,2-dihydrophenyl)acetyl-CoA isomerase: PH603_10510.
7) 5-Carboxy-2-pentenoyl-CoA => (3S)-3-Hydroxyadipyl-CoA. 5-Carboxy-2-pentenoyl-CoA + H2O <=> (3S)-3-Hydroxyadipyl-CoA (R06942, EC 4.2.1.17). Catalysed by enoyl-CoA hydratase: PH603_01155.
8) (3S)-3-Hydroxyadipyl-CoA => 3-Oxoadipyl-CoA. (3S)-3-Hydroxyadipyl-CoA + NAD+ <=> 3-Oxoadipyl-CoA + NADH + H+ (R06941, EC 1.1.1.157). Catalysed by 3-hydroxybutyryl-CoA dehydrogenase: PH603_04240.
9) 3-Oxoadipyl-CoA => Succinyl-CoA. Succinyl-CoA + Acetyl-CoA <=> CoA + 3-Oxoadipyl-CoA (R00829, EC 2.3.1.174). Catalysed by 3-oxo-5,6-didehydrosuberyl-CoA/3-oxoadipyl-CoA thiolase: pcaF.

Further reactions:
  trans-Cinnamate => cis-3-(3-Carboxyethenyl)-3,5-cyclohexadiene-1,2-diol. trans-Cinnamate + Oxygen + NADH + H+ <=> cis-3-(3-Carboxyethenyl)-3,5-cyclohexadiene-1,2-diol + NAD+ (R06783, EC 1.14.12.19). Catalysed by 3-phenylpropionate/trans-cinnamate dioxygenase ferredoxin reductase component: PH603_02935, PH603_07145.
  2-Hydroxy-2,4-pentadienoate => 4-Hydroxy-2-oxopentanoate. 2-Hydroxy-2,4-pentadienoate + H2O <=> 4-Hydroxy-2-oxopentanoate (R02601, EC 4.2.1.80). Catalysed by 2-keto-4-pentenoate hydratase: PH603_12405, PH603_14965.
  4-Hydroxy-2-oxopentanoate => Acetaldehyde. Acetaldehyde + Pyruvate <=> 4-Hydroxy-2-oxopentanoate (R00750, EC 4.1.3.39). Catalysed by 4-hydroxy 2-oxovalerate aldolase: dmpG (PH603_12395).
  Acetaldehyde <=> Acetyl-CoA. Acetaldehyde + CoA + NAD+ <=> Acetyl-CoA + NADH + H+ (R00228, EC 1.2.1.10). Catalysed by acetaldehyde dehydrogenase: PH603_12400.
  Phenylpropanoate => cis-3-(Carboxy-ethyl)-3,5-cyclo-hexadiene-1,2-diol. Phenylpropanoate + Oxygen + NADH + H+ <=> cis-3-(Carboxy-ethyl)-3,5-cyclo-hexadiene-1,2-diol + NAD+ (R06782, EC 1.14.12.19). Catalysed by 3-phenylpropionate/trans-cinnamate dioxygenase ferredoxin reductase component: PH603_02935, PH603_07145.
  Phenylpyruvate <=> L-Phenylalanine. L-Phenylalanine + 2-Oxoglutarate <=> Phenylpyruvate + L-Glutamate (R00694, EC 2.6.1.1, 2.6.1.9). Catalysed by aspartate aminotransferase: PH603_11705; histidinol-phosphate aminotransferase: hisC (PH603_04175).
  D-Phenylalanine => Phenylpyruvate. D-Phenylalanine + H2O + Quinone <=> Phenylpyruvate + Ammonia + Hydroquinone (R01374, EC 1.4.5.1). Catalysed by D-amino-acid dehydrogenase: PH603_07355.
  Phenylpyruvate => 2-Hydroxyphenylacetate. Phenylpyruvate + Oxygen <=> 2-Hydroxyphenylacetate + CO2 (R01372, EC 1.13.11.27). Catalysed by 4-hydroxyphenylpyruvate dioxygenase: hppD (PH603_08995).
  D-Phenylalanine <=> Phenylpyruvate. D-Phenylalanine + 2-Oxoglutarate <=> Phenylpyruvate + D-Glutamate (R01582, EC 2.6.1.21). Catalysed by D-alanine transaminase: PH603_16275.
  L-Phenylalanine => 2-Phenylacetamide. L-Phenylalanine + Oxygen <=> 2-Phenylacetamide + CO2 (R00698, EC 1.11.1.21). Catalysed by catalase-peroxidase: katG (PH603_00970), katG (PH603_01265).
  L-Phenylalanine => Phenethylamine. L-Phenylalanine <=> Phenethylamine + CO2 (R00699, EC 4.1.1.28). Catalysed by aromatic-L-amino-acid/L-tryptophan decarboxylase: PH603_16065.
  Phenethylamine <=> Phenylacetaldehyde. Phenethylamine + Oxygen + H2O <=> Phenylacetaldehyde + Ammonia + Hydrogen peroxide (R02613, EC 1.4.3.4). Catalysed by monoamine oxidase: PH603_09320.
  L-Phenylalanine => L-Tyrosine. Tetrahydrobiopterin + L-Phenylalanine + Oxygen <=> Dihydrobiopterin + L-Tyrosine + H2O (R01795, EC 1.14.16.1). Catalysed by phenylalanine-4-hydroxylase: phhA (PH603_09015).
